Gut microbiome atlas model msp_0933: Chloroalkane and chloroalkene degradation
Organism: unclassified Blautia (metagenomic species pangenome msp_0933)
9 reactions.
The model file names no subsystems; reactions are grouped by the subsystem or pathway that their identifiers have in BiGG, VMH, KEGG or MetaCyc, so a group may be only a fragment of its pathway.

1. 1,2-Dichloroethane halidohydrolase, EC 3.8.1.5
   H2O + Dutch liquid <=> H+ + Cl- + 2-Chloroethanol  (cytosol)

2. trans-1,3-Dichloropropene chlorohydrolase, EC 3.8.1.5
   H2O + trans-1,3-Dichloropropene <=> H+ + Cl- + trans-3-Chloro-2-propene-1-ol  (cytosol)

3. cis-1,3-Dichloropropene chlorohydrolase, EC 3.8.1.5
   H2O + cis-1,3-Dichloropropene <=> H+ + Cl- + cis-3-Chloro-2-propene-1-ol  (cytosol)

4. cis-3-Chloro-2-propene-1-ol:NAD+ oxidoreductase, EC 1.1.1.1
   NAD + cis-3-Chloro-2-propene-1-ol <=> NADH + H+ + cis-3-Chloroallyl aldehyde  (cytosol)

5. rxn06890, EC 1.2.1.3
   H2O + cis-3-Chloroallyl aldehyde => 3 H+ + cis-3-Chloroacrylic acid  (cytosol)

6. trans-3-Chloro-2-propene-1-ol:NAD+ oxidoreductase, EC 1.1.1.1
   NAD + trans-3-Chloro-2-propene-1-ol <=> NADH + H+ + 3-Chloroallyl aldehyde  (cytosol)

7. rxn03552, EC 1.2.1.3
   H2O + 3-Chloroallyl aldehyde => 3 H+ + trans-3-Chloroacrylic acid  (cytosol)

8. Chloroacetaldehyde:NAD+ oxidoreductase, EC 1.2.1.3
   H2O + NAD + 2-Chloroethanal => NADH + 2 H+ + Chloroacetic acid  (cytosol)

9. rxn06926, EC 1.18.6.1
   H2O + ATP + H+ + Ethyne + Reducedferredoxin <=> ADP + Phosphate + Ethylene + Oxidizedferredoxin  (cytosol)